EMBL GEMs Brevundimonas aveniformis DSM 17977: Citric Acid Cycle
Organism: Brevundimonas aveniformis DSM 17977
9 reactions and 9 genes.
The model file names no subsystems; reactions are grouped by the subsystem or pathway that their identifiers have in BiGG, VMH, KEGG or MetaCyc, so a group may be only a fragment of its pathway.

reaction | equation | compartment | EC | gene rule | PMID
Oxoglutarate dehydrogenase (dihydrolipoamide S-succinyltransferase) | CoA + S Succinyldihydrolipoamide -> Succinyl-CoA + Dihydrolipoamide | cytosol | 2.3.1.61 | WP_029086447.1 | -
Succinyl-CoA synthetase (ADP-forming) | ATP + CoA + Succinate <-> ADP + Phosphate + Succinyl-CoA | cytosol | 6.2.1.5 | WP_029086442.1 and WP_029086443.1 | -
Fumarase | Fumarate + H2O <-> L-Malate | cytosol | 4.2.1.2 | WP_029087364.1 | -
Malate dehydrogenase | L-Malate + NAD+ <-> H+ + NADH + Oxaloacetate | cytosol | 1.1.1.37 | WP_029086434.1 | -
Citrate synthase | Acetyl-CoA + H2O + Oxaloacetate -> Citrate + CoA + H+ | cytosol | 2.3.3.3 | WP_029086865.1 or WP_035303549.1 | -
Aconitase | Citrate <-> Isocitrate | cytosol | 4.2.1.3 | WP_029086585.1 | -
Aconitase (half-reaction B, Isocitrate hydro-lyase) | Cis-Aconitate + H2O <-> Isocitrate | cytosol | 4.2.1.3 | WP_029086585.1 | -
Isocitrate dehydrogenase (NADP) | Isocitrate + NADP+ <-> 2-Oxoglutarate + CO2 + NADPH | cytosol | 1.1.1.42 | WP_029086543.1 | -
Aconitase (half-reaction A, Citrate hydro-lyase) | Citrate <-> Cis-Aconitate + H2O | cytosol | 4.2.1.3 | WP_029086585.1 | -

Genes: WP_029086585.1, WP_029086447.1, WP_029086865.1, WP_035303549.1, WP_029087364.1, WP_029086543.1, WP_029086434.1, WP_029086442.1, WP_029086443.1